# Phosphotransferase system (PTS) - Sanguibacter biliveldensis
KEGG pathway sbil02060
Organism: Sanguibacter biliveldensis (Prokaryotes > Bacteria > Actinomycetota > Sanguibacter)
Derived from the reference map by orthology, which does not show that the pathway is active here.
Only part of this genome's gene assignments is listed here.
Class: Environmental Information Processing > Membrane transport

The phosphoenolpyruvate (PEP)-dependent phosphotransferase system (PTS) is a major mechanism used by bacteria for uptake of carbohydrates, particularly hexoses, hexitols, and disaccharides, where the source of energy is from PEP. The PTS consists of two general components, enzyme I (EI) and histidine phosphocarrier protein (HPr), and of membrane-bound sugar specific permeases (enzymes II). Each enzyme II (EII) complex consists of one or two hydrophobic integral membrane domains (domains C and D) and two hydrophilic domains (domains A and B). EII complexes may exist as distinct proteins or as a single multidomain protein. The PTS catalyzes the uptake of carbohydrates and their conversion into their respective phosphoesters during transport. There are four successive phosphoryl transfers in the PTS. Initial autophosphorylation of EI, using PEP as a substrate, is followed by transfer of the phosphoryl group from EI to HPr. EIIA catalyzes the self-phosphoryl transfer from HPr after which the phosphoryl group is transferred to histidine or cysteine residues of EIIB. The sugar is transported through the membrane-bound EIIC and is phosphorylated by the appropriate sugar-specific EIIB.

Interactions and regulation (reference wiring, genes placed by orthology)
* ptsP activates SANBI_002758 [ptsH] by phosphorylation.
* SANBI_002758 [ptsH] activates SANBI_002421 [crr] and SANBI_003138 [mtlA] by phosphorylation.
* SANBI_002421 [crr] is linked to D-Glucose 6-phosphate (relation type not given).
* SANBI_002421 [crr] is linked to Maltose 6'-phosphate/D-Glucose 6-phosphate (relation type not given).
* SANBI_002421 [crr] is linked to Arbutin 6-phosphate/Salicin 6-phosphate/6-Phospho-beta-D-glucosyl-(1,4)-D-glucose (relation type not given).
* SANBI_002421 [crr] is linked to N-Acetylmuramic acid 6-phosphate (relation type not given).
* SANBI_002421 [crr] is linked to alpha,alpha'-Trehalose 6-phosphate (relation type not given).
* SANBI_003138 [mtlA] is linked to D-Mannitol 1-phosphate (relation type not given).
* SANBI_002758 [ptsH] activates SANBI_002828 [fruA]/SANBI_002829 [fruB] by phosphorylation.
* D-Glucose is linked to SANBI_002421 [crr] (relation type not given).
* SANBI_002830 [fruK] is linked to beta-D-Fructose 1,6-bisphosphate (relation type not given).
* Maltose/D-Glucose is linked to SANBI_002421 [crr] (relation type not given).
* Arbutin/Salicin/Cellobiose is linked to SANBI_002421 [crr] (relation type not given).
* alpha,alpha-Trehalose is linked to SANBI_002421 [crr] (relation type not given).
* N-Acetylmuramate is linked to SANBI_002421 [crr] (relation type not given).
* Mannitol is linked to SANBI_003138 [mtlA] (relation type not given).

Genes
* SANBI_002830: 1-phosphofructokinase family hexose kinase [K00882; EC 2.7.1.56]
* SANBI_002829: PTS sugar transporter subunit IIA [K02768; EC 2.7.1.202]
* SANBI_002828: fructose-specific PTS transporter subunit EIIC [K02770; EC 2.7.1.202]
* SANBI_002421: PTS glucose transporter subunit IIA [K02777; EC 2.7.1.-]
* SANBI_002758: HPr family phosphocarrier protein [K02784]
* SANBI_003138: PTS mannitol transporter subunit IICBA [K02800; EC 2.7.1.197]
* ptsP (SANBI_002423): (GenBank) phosphoenolpyruvate--protein phosphotransferase [K08483; EC 2.7.3.9]
* ptsP (SANBI_002826): (GenBank) phosphoenolpyruvate--protein phosphotransferase [K08483; EC 2.7.3.9]
